Peptidoglycan biosynthesis in Alcanivorax nanhaiticus

Class: Cell wall biogenesis. Proteins placed by automatic annotation (unreviewed entries).

Member: D-alanine--D-alanine ligase (EC 6.3.2.4). Genes: ddl (Y5S_01361, A0A095TST9)
  2 D-alanine + ATP = D-alanyl-D-alanine + ADP + phosphate + H(+) [RHEA:11224]
Member: UDP-N-acetylmuramate dehydrogenase (EC 1.3.1.98). Genes: murB (Y5S_02888, A0A095TN85)
  UDP-N-acetyl-alpha-D-muramate + NADP(+) = UDP-N-acetyl-3-O-(1-carboxyvinyl)-alpha-D-glucosamine + NADPH + H(+) [RHEA:12248]
Member: glutamate racemase (EC 5.1.1.3). Genes: murI (Y5S_00803, A0A095SNT5)
  L-glutamate = D-glutamate [RHEA:12813]
Member: UDP-N-acetylmuramoyl-L-alanine--D-glutamate ligase (EC 6.3.2.9). Genes: murD (Y5S_01365, A0A095SLL0)
  UDP-N-acetyl-alpha-D-muramoyl-L-alanine + D-glutamate + ATP = UDP-N-acetyl-alpha-D-muramoyl-L-alanyl-D-glutamate + ADP + phosphate + H(+) [RHEA:16429]
Member: UDP-N-acetylglucosamine 1-carboxyvinyltransferase (EC 2.5.1.7). Genes: murA (Y5S_01402, A0A095SME2)
  phosphoenolpyruvate + UDP-N-acetyl-alpha-D-glucosamine = UDP-N-acetyl-3-O-(1-carboxyvinyl)-alpha-D-glucosamine + phosphate [RHEA:18681]
Member: UDP-N-acetylmuramate--L-alanine ligase (EC 6.3.2.8). Genes: murC (Y5S_01362, A0A095SM96)
  UDP-N-acetyl-alpha-D-muramate + L-alanine + ATP = UDP-N-acetyl-alpha-D-muramoyl-L-alanine + ADP + phosphate + H(+) [RHEA:23372]
Member: UDP-N-acetylmuramoyl-L-alanyl-D-glutamate--2,6-diaminopimelate ligase (EC 6.3.2.13). Genes: murE (Y5S_01368, A0A095USH3)
  UDP-N-acetyl-alpha-D-muramoyl-L-alanyl-D-glutamate + meso-2,6-diaminopimelate + ATP = UDP-N-acetyl-alpha-D-muramoyl-L-alanyl-gamma-D-glutamyl-meso-2,6-diaminopimelate + ADP + phosphate + H(+) [RHEA:23676]
Member: peptidoglycan glycosyltransferase (EC 2.4.99.28). Genes: Y5S_02386 (A0A095SI54), Y5S_01490 (A0A095SK77), mtgA (Y5S_01566, A0A095SKR0), ftsW (Y5S_01364, A0A095SLD3), mrdB (Y5S_00763, A0A095SNP7), Y5S_00263 (A0A095SPN7)
  [GlcNAc-(1->4)-Mur2Ac(oyl-L-Ala-gamma-D-Glu-L-Lys-D-Ala-D-Ala)](n)-di-trans,octa-cis-undecaprenyl diphosphate + beta-D-GlcNAc-(1->4)-Mur2Ac(oyl-L-Ala-gamma-D-Glu-L-Lys-D-Ala-D-Ala)-di-trans,octa-cis-undecaprenyl diphosphate = [GlcNAc-(1->4)-Mur2Ac(oyl-L-Ala-gamma-D-Glu-L-Lys-D-Ala-D-Ala)](n+1)-di-trans,octa-cis-undecaprenyl diphosphate + di-trans,octa-cis-undecaprenyl diphosphate + H(+) [RHEA:23708]
Member: UDP-N-acetylmuramoyl-tripeptide--D-alanyl-D-alanine ligase (EC 6.3.2.10). Genes: murF (Y5S_01367, A0A095SMA3)
  D-alanyl-D-alanine + UDP-N-acetyl-alpha-D-muramoyl-L-alanyl-gamma-D-glutamyl-meso-2,6-diaminopimelate + ATP = UDP-N-acetyl-alpha-D-muramoyl-L-alanyl-gamma-D-glutamyl-meso-2,6-diaminopimeloyl-D-alanyl-D-alanine + ADP + phosphate + H(+) [RHEA:28374]
Member: phospho-N-acetylmuramoyl-pentapeptide-transferase (EC 2.7.8.13). Genes: mraY (Y5S_01366, A0A095TSU6)
  UDP-N-acetyl-alpha-D-muramoyl-L-alanyl-gamma-D-glutamyl-meso-2,6-diaminopimeloyl-D-alanyl-D-alanine + di-trans,octa-cis-undecaprenyl phosphate = di-trans,octa-cis-undecaprenyl diphospho-N-acetyl-alpha-D-muramoyl-L-alanyl-D-glutamyl-meso-2,6-diaminopimeloyl-D-alanyl-D-alanine + UMP [RHEA:28386]
Member: undecaprenyldiphospho-muramoylpentapeptide beta-N-acetylglucosaminyltransferase (EC 2.4.1.227). Genes: murG (Y5S_01363, A0A095USG6)
  di-trans,octa-cis-undecaprenyl diphospho-N-acetyl-alpha-D-muramoyl-L-alanyl-D-glutamyl-meso-2,6-diaminopimeloyl-D-alanyl-D-alanine + UDP-N-acetyl-alpha-D-glucosamine = di-trans,octa-cis-undecaprenyl diphospho-[N-acetyl-alpha-D-glucosaminyl-(1->4)]-N-acetyl-alpha-D-muramoyl-L-alanyl-D-glutamyl-meso-2,6-diaminopimeloyl-D-alanyl-D-alanine + UDP + H(+) [RHEA:31227]
Other members. Genes: ftsI (Y5S_01369, A0A095SLD7), Y5S_00766 (A0A095SPL0), murJ (Y5S_03111, A0A095TMP1), mrdA (Y5S_00762, A0A095UUS7), Y5S_00127 (A0A095UV78)
